# Multi-process regulation > circadian clock system > night-time repressor (COR27)

Organism: Zea mays
Source: MapMan bin assignment (MapMan store resource 537)

Genes assigned to this bin (4):
- LOC100192612 (uncharacterized LOC100192612)
- LOC100278465 (uncharacterized LOC100278465)
- LOC100193895 (uncharacterized LOC100193895)
- LOC100384219 (uncharacterized LOC100384219)

Identifier: 27.1.10
Parent bin: Multi-process regulation > circadian clock system
